Organism: Kalanchoe marnieriana
Source: PlantRegMap (part 2 of 3)
Method: promoter scan with the factor's binding motif, no further support

Genes with the motif in their promoter, continued:
Kalax.0120s0014, Kalax.0120s0043, Kalax.0120s0049, Kalax.0120s0059, Kalax.0120s0060, Kalax.0120s0061, Kalax.0120s0072, Kalax.0121s0013, Kalax.0121s0037, Kalax.0121s0062, Kalax.0121s0063, Kalax.0121s0064, Kalax.0122s0006, Kalax.0122s0008, Kalax.0122s0017, Kalax.0122s0058, Kalax.0123s0003, Kalax.0123s0004, Kalax.0123s0005, Kalax.0123s0012, Kalax.0123s0028, Kalax.0123s0044, Kalax.0123s0051, Kalax.0124s0018, Kalax.0124s0028,
Kalax.0124s0043, Kalax.0124s0048, Kalax.0125s0001, Kalax.0125s0010, Kalax.0125s0024, Kalax.0125s0029, Kalax.0125s0054, Kalax.0126s0007, Kalax.0126s0015, Kalax.0126s0026, Kalax.0126s0038, Kalax.0126s0041, Kalax.0126s0043, Kalax.0126s0068, Kalax.0126s0070, Kalax.0126s0075, Kalax.0126s0080, Kalax.0127s0007, Kalax.0127s0012, Kalax.0127s0015, Kalax.0127s0016, Kalax.0127s0039, Kalax.0127s0063, Kalax.0128s0004, Kalax.0128s0005,
Kalax.0128s0014, Kalax.0128s0023, Kalax.0128s0029, Kalax.0128s0036, Kalax.0128s0040, Kalax.0128s0042, Kalax.0128s0046, Kalax.0128s0059, Kalax.0128s0069, Kalax.0128s0076, Kalax.0128s0077, Kalax.0128s0080, Kalax.0128s0084, Kalax.0129s0008, Kalax.0129s0010, Kalax.0129s0012, Kalax.0129s0013, Kalax.0129s0031, Kalax.0129s0034, Kalax.0129s0039, Kalax.0129s0047, Kalax.0129s0060, Kalax.0129s0061, Kalax.0130s0004, Kalax.0130s0005,
Kalax.0130s0007, Kalax.0130s0011, Kalax.0130s0016, Kalax.0130s0055, Kalax.0130s0060, Kalax.0130s0064, Kalax.0130s0073, Kalax.0130s0088, Kalax.0130s0098, Kalax.0131s0002, Kalax.0131s0012, Kalax.0131s0013, Kalax.0131s0023, Kalax.0131s0033, Kalax.0131s0040, Kalax.0131s0041, Kalax.0131s0055, Kalax.0131s0065, Kalax.0132s0003, Kalax.0132s0014, Kalax.0132s0088, Kalax.0133s0015, Kalax.0133s0024, Kalax.0133s0031, Kalax.0133s0047,
Kalax.0134s0007, Kalax.0134s0016, Kalax.0134s0024, Kalax.0134s0025, Kalax.0134s0027, Kalax.0134s0036, Kalax.0135s0014, Kalax.0135s0036, Kalax.0135s0055, Kalax.0135s0064, Kalax.0135s0084, Kalax.0135s0086, Kalax.0136s0007, Kalax.0136s0008, Kalax.0136s0013, Kalax.0136s0019, Kalax.0136s0025, Kalax.0136s0026, Kalax.0136s0049, Kalax.0136s0050, Kalax.0136s0057, Kalax.0136s0077, Kalax.0136s0133, Kalax.0137s0001, Kalax.0137s0012,
Kalax.0137s0024, Kalax.0137s0029, Kalax.0137s0034, Kalax.0137s0039, Kalax.0137s0047, Kalax.0137s0048, Kalax.0137s0058, Kalax.0137s0060, Kalax.0137s0084, Kalax.0138s0005, Kalax.0138s0006, Kalax.0138s0027, Kalax.0138s0045, Kalax.0138s0048, Kalax.0139s0006, Kalax.0139s0027, Kalax.0139s0059, Kalax.0139s0067, Kalax.0139s0074, Kalax.0140s0004, Kalax.0140s0017, Kalax.0140s0045, Kalax.0140s0056, Kalax.0140s0066, Kalax.0140s0073,
Kalax.0140s0079, Kalax.0140s0089, Kalax.0141s0005, Kalax.0141s0008, Kalax.0141s0030, Kalax.0141s0068, Kalax.0141s0073, Kalax.0141s0076, Kalax.0142s0027, Kalax.0142s0051, Kalax.0142s0068, Kalax.0143s0015, Kalax.0143s0021, Kalax.0143s0022, Kalax.0143s0024, Kalax.0143s0036, Kalax.0143s0058, Kalax.0143s0062, Kalax.0143s0065, Kalax.0143s0067, Kalax.0144s0007, Kalax.0144s0013, Kalax.0144s0023, Kalax.0144s0041, Kalax.0144s0050,
Kalax.0144s0055, Kalax.0144s0070, Kalax.0145s0008, Kalax.0145s0009, Kalax.0145s0020, Kalax.0145s0036, Kalax.0145s0048, Kalax.0145s0051, Kalax.0145s0055, Kalax.0146s0021, Kalax.0146s0022, Kalax.0146s0024, Kalax.0146s0042, Kalax.0146s0065, Kalax.0147s0003, Kalax.0147s0028, Kalax.0147s0045, Kalax.0147s0061, Kalax.0147s0062, Kalax.0147s0064, Kalax.0148s0017, Kalax.0148s0019, Kalax.0148s0038, Kalax.0148s0042, Kalax.0149s0005,
Kalax.0149s0007, Kalax.0149s0009, Kalax.0149s0012, Kalax.0149s0013, Kalax.0149s0016, Kalax.0149s0024, Kalax.0149s0044, Kalax.0149s0052, Kalax.0149s0054, Kalax.0149s0066, Kalax.0150s0006, Kalax.0150s0008, Kalax.0150s0012, Kalax.0150s0013, Kalax.0150s0014, Kalax.0150s0021, Kalax.0150s0026, Kalax.0150s0042, Kalax.0151s0003, Kalax.0151s0006, Kalax.0151s0008, Kalax.0151s0009, Kalax.0151s0011, Kalax.0151s0019, Kalax.0151s0027,
Kalax.0151s0041, Kalax.0151s0043, Kalax.0152s0024, Kalax.0152s0027, Kalax.0152s0028, Kalax.0152s0038, Kalax.0152s0086, Kalax.0152s0089, Kalax.0153s0008, Kalax.0153s0011, Kalax.0153s0013, Kalax.0153s0014, Kalax.0153s0026, Kalax.0153s0029, Kalax.0153s0039, Kalax.0153s0045, Kalax.0154s0020, Kalax.0154s0027, Kalax.0154s0039, Kalax.0154s0055, Kalax.0155s0003, Kalax.0155s0009, Kalax.0155s0010, Kalax.0155s0013, Kalax.0155s0014,
Kalax.0155s0015, Kalax.0155s0044, Kalax.0155s0050, Kalax.0155s0055, Kalax.0155s0062, Kalax.0156s0036, Kalax.0156s0044, Kalax.0156s0067, Kalax.0156s0072, Kalax.0156s0073, Kalax.0156s0074, Kalax.0156s0080, Kalax.0157s0009, Kalax.0157s0010, Kalax.0157s0018, Kalax.0157s0045, Kalax.0157s0065, Kalax.0157s0066, Kalax.0158s0014, Kalax.0158s0023, Kalax.0158s0043, Kalax.0158s0049, Kalax.0158s0052, Kalax.0158s0059, Kalax.0158s0068,
Kalax.0158s0076, Kalax.0159s0031, Kalax.0159s0033, Kalax.0159s0060, Kalax.0159s0072, Kalax.0160s0007, Kalax.0160s0011, Kalax.0160s0027, Kalax.0160s0029, Kalax.0161s0011, Kalax.0161s0034, Kalax.0161s0054, Kalax.0162s0015, Kalax.0162s0024, Kalax.0162s0026, Kalax.0162s0062, Kalax.0162s0065, Kalax.0162s0069, Kalax.0163s0006, Kalax.0163s0014, Kalax.0163s0029, Kalax.0163s0036, Kalax.0163s0043, Kalax.0163s0046, Kalax.0164s0018,
Kalax.0164s0030, Kalax.0164s0092, Kalax.0164s0096, Kalax.0165s0005, Kalax.0165s0013, Kalax.0165s0023, Kalax.0165s0024, Kalax.0165s0033, Kalax.0165s0048, Kalax.0165s0051, Kalax.0165s0055, Kalax.0165s0058, Kalax.0166s0010, Kalax.0166s0015, Kalax.0166s0018, Kalax.0166s0029, Kalax.0166s0047, Kalax.0166s0054, Kalax.0166s0073, Kalax.0166s0080, Kalax.0167s0002, Kalax.0167s0010, Kalax.0167s0021, Kalax.0167s0039, Kalax.0167s0044,
Kalax.0167s0050, Kalax.0167s0059, Kalax.0167s0072, Kalax.0168s0014, Kalax.0168s0015, Kalax.0168s0054, Kalax.0168s0061, Kalax.0169s0003, Kalax.0169s0041, Kalax.0169s0050, Kalax.0170s0003, Kalax.0170s0013, Kalax.0170s0021, Kalax.0170s0024, Kalax.0170s0039, Kalax.0170s0054, Kalax.0171s0007, Kalax.0171s0037, Kalax.0171s0045, Kalax.0171s0052, Kalax.0172s0025, Kalax.0172s0034, Kalax.0173s0011, Kalax.0173s0016, Kalax.0173s0031,
Kalax.0173s0038, Kalax.0173s0039, Kalax.0173s0050, Kalax.0174s0017, Kalax.0174s0061, Kalax.0175s0012, Kalax.0175s0014, Kalax.0175s0017, Kalax.0175s0031, Kalax.0175s0040, Kalax.0176s0046, Kalax.0176s0054, Kalax.0176s0058, Kalax.0176s0060, Kalax.0176s0062, Kalax.0176s0065, Kalax.0177s0001, Kalax.0177s0004, Kalax.0177s0038, Kalax.0177s0044, Kalax.0177s0067, Kalax.0177s0069, Kalax.0177s0074, Kalax.0177s0077, Kalax.0177s0080,
Kalax.0177s0084, Kalax.0178s0002, Kalax.0178s0003, Kalax.0178s0004, Kalax.0178s0029, Kalax.0178s0035, Kalax.0178s0037, Kalax.0178s0045, Kalax.0178s0052, Kalax.0178s0055, Kalax.0178s0059, Kalax.0178s0060, Kalax.0178s0069, Kalax.0178s0081, Kalax.0179s0018, Kalax.0179s0021, Kalax.0179s0078, Kalax.0180s0007, Kalax.0180s0008, Kalax.0180s0016, Kalax.0180s0018, Kalax.0180s0025, Kalax.0180s0026, Kalax.0180s0040, Kalax.0180s0061,
Kalax.0181s0003, Kalax.0181s0004, Kalax.0181s0012, Kalax.0181s0013, Kalax.0181s0018, Kalax.0181s0019, Kalax.0181s0021, Kalax.0181s0025, Kalax.0181s0027, Kalax.0181s0032, Kalax.0181s0036, Kalax.0181s0042, Kalax.0181s0050, Kalax.0181s0058, Kalax.0181s0077, Kalax.0181s0080, Kalax.0182s0018, Kalax.0182s0027, Kalax.0182s0042, Kalax.0182s0051, Kalax.0182s0053, Kalax.0182s0056, Kalax.0182s0061, Kalax.0182s0063, Kalax.0182s0075,
Kalax.0182s0080, Kalax.0182s0084, Kalax.0183s0015, Kalax.0183s0022, Kalax.0183s0030, Kalax.0183s0032, Kalax.0183s0033, Kalax.0183s0052, Kalax.0183s0061, Kalax.0184s0012, Kalax.0184s0016, Kalax.0184s0028, Kalax.0184s0032, Kalax.0184s0033, Kalax.0184s0035, Kalax.0185s0002, Kalax.0185s0010, Kalax.0185s0013, Kalax.0185s0019, Kalax.0185s0022, Kalax.0185s0035, Kalax.0185s0037, Kalax.0185s0038, Kalax.0185s0040, Kalax.0186s0003,
Kalax.0186s0023, Kalax.0186s0029, Kalax.0186s0050, Kalax.0186s0058, Kalax.0186s0059, Kalax.0187s0009, Kalax.0187s0039, Kalax.0187s0068, Kalax.0188s0001, Kalax.0188s0002, Kalax.0188s0003, Kalax.0188s0005, Kalax.0188s0006, Kalax.0188s0012, Kalax.0188s0015, Kalax.0188s0018, Kalax.0188s0043, Kalax.0188s0045, Kalax.0189s0007, Kalax.0189s0010, Kalax.0189s0030, Kalax.0189s0032, Kalax.0189s0036, Kalax.0189s0054, Kalax.0189s0055,
Kalax.0189s0058, Kalax.0189s0061, Kalax.0190s0006, Kalax.0190s0017, Kalax.0190s0031, Kalax.0190s0034, Kalax.0190s0047, Kalax.0190s0048, Kalax.0190s0058, Kalax.0191s0001, Kalax.0191s0015, Kalax.0191s0021, Kalax.0191s0025, Kalax.0191s0041, Kalax.0191s0054, Kalax.0192s0008, Kalax.0192s0025, Kalax.0192s0027, Kalax.0192s0031, Kalax.0192s0035, Kalax.0192s0048, Kalax.0192s0050, Kalax.0192s0059, Kalax.0192s0060, Kalax.0193s0001,
Kalax.0193s0010, Kalax.0193s0035, Kalax.0193s0047, Kalax.0193s0052, Kalax.0193s0057, Kalax.0194s0005, Kalax.0194s0028, Kalax.0194s0038, Kalax.0194s0042, Kalax.0195s0003, Kalax.0195s0005, Kalax.0195s0041, Kalax.0195s0042, Kalax.0195s0048, Kalax.0195s0049, Kalax.0195s0070, Kalax.0196s0008, Kalax.0196s0026, Kalax.0196s0033, Kalax.0196s0058, Kalax.0196s0062, Kalax.0196s0073, Kalax.0197s0007, Kalax.0197s0013, Kalax.0197s0021,
Kalax.0197s0031, Kalax.0197s0038, Kalax.0197s0043, Kalax.0198s0001, Kalax.0198s0029, Kalax.0198s0036, Kalax.0199s0009, Kalax.0199s0015, Kalax.0199s0032, Kalax.0199s0057, Kalax.0200s0011, Kalax.0200s0013, Kalax.0200s0023, Kalax.0200s0033, Kalax.0201s0017, Kalax.0201s0031, Kalax.0201s0040, Kalax.0201s0042, Kalax.0201s0049, Kalax.0201s0054, Kalax.0202s0011, Kalax.0202s0012, Kalax.0202s0015, Kalax.0202s0034, Kalax.0202s0045,
Kalax.0202s0051, Kalax.0202s0054, Kalax.0203s0008, Kalax.0203s0032, Kalax.0203s0052, Kalax.0204s0005, Kalax.0204s0006, Kalax.0204s0057, Kalax.0204s0064, Kalax.0204s0066, Kalax.0204s0067, Kalax.0204s0068, Kalax.0204s0074, Kalax.0205s0014, Kalax.0205s0037, Kalax.0205s0051, Kalax.0205s0066, Kalax.0205s0070, Kalax.0205s0071, Kalax.0205s0075, Kalax.0206s0007, Kalax.0206s0052, Kalax.0206s0067, Kalax.0206s0072, Kalax.0207s0008,
Kalax.0207s0024, Kalax.0207s0031, Kalax.0207s0033, Kalax.0207s0036, Kalax.0208s0001, Kalax.0208s0002, Kalax.0208s0005, Kalax.0208s0008, Kalax.0208s0016, Kalax.0208s0025, Kalax.0208s0027, Kalax.0208s0032, Kalax.0209s0003, Kalax.0209s0004, Kalax.0209s0006, Kalax.0209s0009, Kalax.0209s0010, Kalax.0209s0050, Kalax.0210s0002, Kalax.0210s0012, Kalax.0210s0013, Kalax.0210s0014, Kalax.0210s0041, Kalax.0210s0067, Kalax.0210s0072,
Kalax.0210s0073, Kalax.0211s0002, Kalax.0211s0005, Kalax.0211s0026, Kalax.0211s0028, Kalax.0211s0032, Kalax.0211s0034, Kalax.0211s0040, Kalax.0211s0051, Kalax.0212s0005, Kalax.0212s0009, Kalax.0212s0017, Kalax.0212s0022, Kalax.0212s0024, Kalax.0213s0009, Kalax.0213s0038, Kalax.0213s0039, Kalax.0213s0040, Kalax.0213s0042, Kalax.0214s0006, Kalax.0214s0039, Kalax.0215s0014, Kalax.0215s0016, Kalax.0216s0003, Kalax.0216s0011,
Kalax.0216s0021, Kalax.0216s0037, Kalax.0216s0038, Kalax.0216s0043, Kalax.0216s0052, Kalax.0216s0056, Kalax.0216s0061, Kalax.0217s0007, Kalax.0217s0014, Kalax.0217s0032, Kalax.0217s0050, Kalax.0217s0061, Kalax.0218s0002, Kalax.0218s0003, Kalax.0218s0006, Kalax.0218s0030, Kalax.0218s0057, Kalax.0218s0071, Kalax.0219s0003, Kalax.0219s0008, Kalax.0219s0014, Kalax.0219s0021, Kalax.0219s0040, Kalax.0219s0041, Kalax.0220s0011,
Kalax.0220s0021, Kalax.0220s0025, Kalax.0220s0044, Kalax.0220s0049, Kalax.0220s0055, Kalax.0221s0004, Kalax.0221s0011, Kalax.0221s0013, Kalax.0221s0014, Kalax.0221s0021, Kalax.0221s0028, Kalax.0221s0036, Kalax.0222s0013, Kalax.0222s0018, Kalax.0222s0032, Kalax.0222s0034, Kalax.0222s0035, Kalax.0222s0041, Kalax.0222s0042, Kalax.0222s0045, Kalax.0222s0048, Kalax.0222s0053, Kalax.0223s0010, Kalax.0223s0027, Kalax.0223s0039,
Kalax.0223s0044, Kalax.0224s0001, Kalax.0224s0006, Kalax.0224s0007, Kalax.0224s0023, Kalax.0224s0028, Kalax.0224s0044, Kalax.0225s0012, Kalax.0226s0015, Kalax.0226s0023, Kalax.0226s0030, Kalax.0226s0031, Kalax.0226s0037, Kalax.0226s0047, Kalax.0227s0002, Kalax.0227s0011, Kalax.0227s0036, Kalax.0227s0038, Kalax.0227s0046, Kalax.0227s0054, Kalax.0227s0056, Kalax.0228s0020, Kalax.0229s0003, Kalax.0229s0006, Kalax.0229s0010,
Kalax.0229s0024, Kalax.0229s0039, Kalax.0229s0052, Kalax.0229s0065, Kalax.0230s0013, Kalax.0230s0042, Kalax.0231s0003, Kalax.0231s0015, Kalax.0231s0027, Kalax.0231s0035, Kalax.0231s0038, Kalax.0231s0054, Kalax.0232s0038, Kalax.0233s0009, Kalax.0233s0021, Kalax.0233s0032, Kalax.0233s0047, Kalax.0233s0056, Kalax.0234s0025, Kalax.0234s0040, Kalax.0234s0063, Kalax.0235s0002, Kalax.0235s0019, Kalax.0235s0030, Kalax.0236s0012,
Kalax.0236s0013, Kalax.0236s0017, Kalax.0236s0021, Kalax.0236s0037, Kalax.0236s0042, Kalax.0236s0051, Kalax.0236s0058, Kalax.0237s0004, Kalax.0237s0013, Kalax.0237s0036, Kalax.0237s0039, Kalax.0238s0006, Kalax.0238s0015, Kalax.0238s0046, Kalax.0238s0061, Kalax.0238s0071, Kalax.0238s0075, Kalax.0239s0008, Kalax.0239s0016, Kalax.0239s0024, Kalax.0239s0032, Kalax.0239s0037, Kalax.0239s0038, Kalax.0239s0040, Kalax.0239s0057,
Kalax.0239s0058, Kalax.0239s0060, Kalax.0239s0062, Kalax.0239s0069, Kalax.0240s0002, Kalax.0240s0003, Kalax.0240s0029, Kalax.0241s0011, Kalax.0241s0030, Kalax.0241s0035, Kalax.0241s0060, Kalax.0241s0063, Kalax.0241s0072, Kalax.0242s0003, Kalax.0242s0004, Kalax.0242s0022, Kalax.0242s0024, Kalax.0242s0030, Kalax.0243s0004, Kalax.0243s0007, Kalax.0243s0008, Kalax.0243s0023, Kalax.0243s0027, Kalax.0244s0038, Kalax.0244s0049,
Kalax.0245s0006, Kalax.0245s0032, Kalax.0245s0036, Kalax.0245s0040, Kalax.0245s0046, Kalax.0245s0047, Kalax.0246s0009, Kalax.0246s0013, Kalax.0247s0002, Kalax.0247s0003, Kalax.0247s0020, Kalax.0247s0033, Kalax.0247s0040, Kalax.0248s0005, Kalax.0248s0022, Kalax.0248s0027, Kalax.0248s0036, Kalax.0248s0039, Kalax.0248s0048, Kalax.0248s0056, Kalax.0248s0061, Kalax.0248s0065, Kalax.0248s0071, Kalax.0249s0022, Kalax.0249s0033,
Kalax.0250s0004, Kalax.0250s0018, Kalax.0250s0044, Kalax.0251s0001, Kalax.0251s0008, Kalax.0251s0020, Kalax.0251s0021, Kalax.0251s0028, Kalax.0252s0001, Kalax.0252s0009, Kalax.0252s0014, Kalax.0252s0027, Kalax.0252s0033, Kalax.0252s0038, Kalax.0252s0045, Kalax.0253s0012, Kalax.0253s0018, Kalax.0253s0021, Kalax.0253s0023, Kalax.0254s0004, Kalax.0254s0032, Kalax.0254s0037, Kalax.0255s0004, Kalax.0255s0005, Kalax.0255s0022,
Kalax.0255s0034, Kalax.0255s0042, Kalax.0255s0052, Kalax.0256s0008, Kalax.0257s0004, Kalax.0257s0015, Kalax.0257s0019, Kalax.0258s0003, Kalax.0258s0015, Kalax.0258s0029, Kalax.0258s0030, Kalax.0258s0046, Kalax.0258s0056, Kalax.0258s0063, Kalax.0258s0072, Kalax.0258s0074, Kalax.0258s0082, Kalax.0259s0003, Kalax.0259s0012, Kalax.0259s0028, Kalax.0259s0042, Kalax.0260s0006, Kalax.0260s0020, Kalax.0260s0021, Kalax.0260s0028,
Kalax.0260s0031, Kalax.0260s0039, Kalax.0261s0009, Kalax.0261s0010, Kalax.0261s0016, Kalax.0261s0017, Kalax.0261s0021, Kalax.0262s0003, Kalax.0262s0034, Kalax.0262s0041, Kalax.0262s0051, Kalax.0262s0054, Kalax.0262s0060, Kalax.0262s0061, Kalax.0263s0010, Kalax.0263s0017, Kalax.0263s0022, Kalax.0263s0044, Kalax.0263s0052, Kalax.0264s0022, Kalax.0264s0029, Kalax.0264s0032, Kalax.0264s0037, Kalax.0265s0027, Kalax.0266s0007,
Kalax.0266s0014, Kalax.0266s0023, Kalax.0267s0003, Kalax.0267s0015, Kalax.0267s0048, Kalax.0267s0053, Kalax.0267s0062, Kalax.0268s0009, Kalax.0268s0037, Kalax.0268s0042, Kalax.0269s0001, Kalax.0269s0009, Kalax.0269s0012, Kalax.0269s0036, Kalax.0270s0004, Kalax.0270s0016, Kalax.0270s0019, Kalax.0270s0020, Kalax.0270s0035, Kalax.0270s0052, Kalax.0270s0054, Kalax.0271s0005, Kalax.0271s0009, Kalax.0271s0014, Kalax.0271s0016,
Kalax.0271s0024, Kalax.0272s0007, Kalax.0272s0009, Kalax.0272s0011, Kalax.0272s0027, Kalax.0272s0035, Kalax.0272s0040, Kalax.0273s0006, Kalax.0273s0010, Kalax.0273s0017, Kalax.0273s0057, Kalax.0274s0001, Kalax.0274s0002, Kalax.0274s0005, Kalax.0274s0008, Kalax.0274s0021, Kalax.0274s0027, Kalax.0274s0029, Kalax.0274s0038, Kalax.0275s0034, Kalax.0275s0036, Kalax.0275s0039, Kalax.0275s0045, Kalax.0275s0048, Kalax.0276s0007,
Kalax.0276s0009, Kalax.0276s0022, Kalax.0276s0032, Kalax.0276s0033, Kalax.0276s0042, Kalax.0277s0002, Kalax.0277s0005, Kalax.0277s0015, Kalax.0277s0019, Kalax.0277s0037, Kalax.0277s0055, Kalax.0277s0063, Kalax.0278s0007, Kalax.0278s0017, Kalax.0278s0034, Kalax.0278s0042, Kalax.0279s0011, Kalax.0279s0015, Kalax.0279s0026, Kalax.0279s0027, Kalax.0279s0031, Kalax.0279s0043, Kalax.0279s0048, Kalax.0279s0053, Kalax.0280s0001,
Kalax.0280s0005, Kalax.0280s0009, Kalax.0280s0013, Kalax.0280s0048, Kalax.0281s0002, Kalax.0281s0003, Kalax.0281s0007, Kalax.0281s0027, Kalax.0281s0030, Kalax.0281s0039, Kalax.0281s0041, Kalax.0282s0003, Kalax.0282s0008, Kalax.0283s0001, Kalax.0283s0027, Kalax.0283s0028, Kalax.0283s0029, Kalax.0283s0030, Kalax.0283s0042, Kalax.0283s0053, Kalax.0284s0001, Kalax.0284s0007, Kalax.0284s0011, Kalax.0284s0015, Kalax.0284s0032,
Kalax.0284s0037, Kalax.0284s0039, Kalax.0284s0048, Kalax.0285s0039, Kalax.0285s0051, Kalax.0286s0005, Kalax.0286s0018, Kalax.0286s0031, Kalax.0286s0033, Kalax.0287s0002, Kalax.0287s0019, Kalax.0287s0027, Kalax.0287s0028, Kalax.0287s0033, Kalax.0288s0003, Kalax.0288s0020, Kalax.0288s0030, Kalax.0289s0005, Kalax.0289s0009, Kalax.0289s0010, Kalax.0289s0011, Kalax.0289s0023, Kalax.0289s0027, Kalax.0289s0040, Kalax.0289s0046,
Kalax.0289s0052, Kalax.0289s0053, Kalax.0290s0015, Kalax.0290s0020, Kalax.0290s0042, Kalax.0290s0050, Kalax.0291s0014, Kalax.0291s0024, Kalax.0291s0036, Kalax.0291s0037, Kalax.0291s0038, Kalax.0292s0004, Kalax.0292s0005, Kalax.0292s0010, Kalax.0292s0014, Kalax.0292s0025, Kalax.0292s0027, Kalax.0292s0031, Kalax.0292s0037, Kalax.0293s0020, Kalax.0293s0022, Kalax.0293s0028, Kalax.0293s0035, Kalax.0293s0042, Kalax.0294s0004,
Kalax.0294s0009, Kalax.0294s0015, Kalax.0294s0024, Kalax.0294s0031, Kalax.0294s0035, Kalax.0295s0003, Kalax.0295s0019, Kalax.0295s0023, Kalax.0295s0030, Kalax.0296s0041, Kalax.0297s0015, Kalax.0297s0016, Kalax.0297s0017, Kalax.0297s0018, Kalax.0297s0023, Kalax.0297s0031, Kalax.0297s0035, Kalax.0297s0041, Kalax.0297s0046, Kalax.0298s0002, Kalax.0298s0003, Kalax.0298s0008, Kalax.0298s0035, Kalax.0298s0036, Kalax.0298s0040,
Kalax.0298s0042, Kalax.0298s0046, Kalax.0298s0047, Kalax.0298s0048, Kalax.0298s0050, Kalax.0298s0056, Kalax.0299s0007, Kalax.0299s0012, Kalax.0299s0015, Kalax.0299s0023, Kalax.0300s0014, Kalax.0300s0022, Kalax.0300s0029, Kalax.0300s0030, Kalax.0300s0031, Kalax.0300s0038, Kalax.0300s0048, Kalax.0300s0054, Kalax.0301s0007, Kalax.0301s0015, Kalax.0301s0018, Kalax.0301s0026, Kalax.0301s0030, Kalax.0301s0037, Kalax.0302s0016,
Kalax.0302s0024, Kalax.0303s0014, Kalax.0303s0024, Kalax.0303s0025, Kalax.0303s0026, Kalax.0303s0037, Kalax.0303s0042, Kalax.0304s0024, Kalax.0304s0028, Kalax.0304s0029, Kalax.0304s0042, Kalax.0305s0019, Kalax.0305s0021, Kalax.0305s0022, Kalax.0305s0032, Kalax.0305s0033, Kalax.0305s0046, Kalax.0306s0005, Kalax.0306s0006, Kalax.0306s0015, Kalax.0306s0017, Kalax.0306s0026, Kalax.0306s0034, Kalax.0307s0013, Kalax.0307s0014,
Kalax.0307s0034, Kalax.0307s0044, Kalax.0308s0015, Kalax.0308s0033, Kalax.0309s0017, Kalax.0309s0024, Kalax.0309s0040, Kalax.0310s0012, Kalax.0310s0027, Kalax.0310s0036, Kalax.0310s0038, Kalax.0310s0040, Kalax.0310s0055, Kalax.0310s0063, Kalax.0310s0064, Kalax.0310s0066, Kalax.0310s0068, Kalax.0311s0010, Kalax.0311s0018, Kalax.0311s0022, Kalax.0311s0029, Kalax.0311s0046, Kalax.0311s0053, Kalax.0311s0054, Kalax.0313s0015,
Kalax.0313s0023, Kalax.0313s0026, Kalax.0313s0037, Kalax.0313s0040, Kalax.0314s0006, Kalax.0314s0008, Kalax.0314s0016, Kalax.0314s0035, Kalax.0314s0039, Kalax.0315s0001, Kalax.0315s0014, Kalax.0315s0028, Kalax.0315s0033, Kalax.0315s0039, Kalax.0316s0022, Kalax.0316s0025, Kalax.0316s0034, Kalax.0317s0016, Kalax.0317s0025, Kalax.0317s0027, Kalax.0317s0034, Kalax.0318s0013, Kalax.0319s0009, Kalax.0319s0016, Kalax.0319s0023,
Kalax.0319s0031, Kalax.0319s0034, Kalax.0319s0036, Kalax.0320s0005, Kalax.0320s0019, Kalax.0320s0028, Kalax.0320s0048, Kalax.0321s0001, Kalax.0321s0011, Kalax.0321s0037, Kalax.0321s0039, Kalax.0322s0002, Kalax.0322s0041, Kalax.0322s0042, Kalax.0322s0062, Kalax.0323s0022, Kalax.0323s0027, Kalax.0323s0028, Kalax.0324s0009, Kalax.0324s0011, Kalax.0324s0015, Kalax.0325s0019, Kalax.0325s0021, Kalax.0326s0016, Kalax.0326s0027,
Kalax.0326s0032, Kalax.0327s0013, Kalax.0327s0014, Kalax.0327s0018, Kalax.0327s0019, Kalax.0327s0020, Kalax.0327s0034, Kalax.0328s0016, Kalax.0328s0022, Kalax.0328s0023, Kalax.0328s0028, Kalax.0328s0043, Kalax.0329s0014, Kalax.0329s0028, Kalax.0329s0032, Kalax.0329s0034, Kalax.0329s0038, Kalax.0329s0042, Kalax.0329s0052, Kalax.0329s0054, Kalax.0329s0055, Kalax.0330s0017, Kalax.0330s0024, Kalax.0331s0029, Kalax.0332s0007,
Kalax.0332s0011, Kalax.0332s0018, Kalax.0332s0024, Kalax.0332s0031, Kalax.0333s0006, Kalax.0333s0009, Kalax.0333s0010, Kalax.0333s0027, Kalax.0333s0030, Kalax.0334s0016, Kalax.0334s0026, Kalax.0334s0028, Kalax.0334s0032, Kalax.0334s0036, Kalax.0334s0038, Kalax.0334s0040, Kalax.0335s0006, Kalax.0335s0027, Kalax.0335s0046, Kalax.0336s0018, Kalax.0336s0038, Kalax.0336s0043, Kalax.0336s0045, Kalax.0337s0011, Kalax.0337s0017,
Kalax.0337s0019, Kalax.0337s0020, Kalax.0337s0021, Kalax.0338s0028, Kalax.0338s0030, Kalax.0339s0002, Kalax.0339s0005, Kalax.0339s0006, Kalax.0339s0007, Kalax.0340s0001, Kalax.0340s0005, Kalax.0340s0006, Kalax.0340s0022, Kalax.0340s0036, Kalax.0341s0043, Kalax.0341s0048, Kalax.0341s0059, Kalax.0343s0007, Kalax.0343s0010, Kalax.0343s0015, Kalax.0343s0021, Kalax.0343s0022, Kalax.0343s0030, Kalax.0344s0007, Kalax.0344s0014,
Kalax.0344s0018, Kalax.0344s0021, Kalax.0345s0011, Kalax.0345s0013, Kalax.0345s0016, Kalax.0345s0026, Kalax.0345s0029, Kalax.0345s0033, Kalax.0345s0045, Kalax.0346s0001, Kalax.0346s0025, Kalax.0347s0008, Kalax.0347s0009, Kalax.0347s0015, Kalax.0347s0048, Kalax.0348s0003, Kalax.0348s0004, Kalax.0348s0010, Kalax.0348s0020, Kalax.0348s0032, Kalax.0349s0016, Kalax.0349s0025, Kalax.0349s0026, Kalax.0349s0036, Kalax.0349s0037,
Kalax.0349s0041, Kalax.0350s0028, Kalax.0351s0008, Kalax.0351s0028, Kalax.0352s0012, Kalax.0352s0023, Kalax.0352s0032, Kalax.0352s0036, Kalax.0352s0041, Kalax.0352s0042, Kalax.0352s0059, Kalax.0352s0060, Kalax.0353s0001, Kalax.0353s0014, Kalax.0353s0020, Kalax.0353s0029, Kalax.0354s0002, Kalax.0355s0011, Kalax.0355s0026, Kalax.0355s0027, Kalax.0355s0028, Kalax.0356s0001, Kalax.0356s0016, Kalax.0356s0021, Kalax.0357s0004,
Kalax.0357s0008, Kalax.0357s0015, Kalax.0358s0004, Kalax.0358s0010, Kalax.0358s0011, Kalax.0358s0020, Kalax.0359s0002, Kalax.0359s0025, Kalax.0360s0031, Kalax.0360s0047, Kalax.0360s0058, Kalax.0361s0012, Kalax.0361s0013, Kalax.0361s0029, Kalax.0362s0009, Kalax.0363s0001, Kalax.0363s0028, Kalax.0363s0037, Kalax.0364s0009, Kalax.0364s0012, Kalax.0364s0032, Kalax.0365s0004, Kalax.0365s0005, Kalax.0365s0009, Kalax.0365s0012,
Kalax.0365s0018, Kalax.0365s0019, Kalax.0366s0004, Kalax.0366s0006, Kalax.0366s0014, Kalax.0366s0034, Kalax.0366s0036, Kalax.0367s0007, Kalax.0367s0021, Kalax.0368s0004, Kalax.0368s0030, Kalax.0369s0006, Kalax.0369s0008, Kalax.0369s0039, Kalax.0369s0044, Kalax.0370s0016, Kalax.0371s0008, Kalax.0371s0016, Kalax.0371s0017, Kalax.0371s0047, Kalax.0371s0053, Kalax.0372s0008, Kalax.0372s0024, Kalax.0372s0025, Kalax.0372s0030,
Kalax.0373s0016, Kalax.0373s0029, Kalax.0373s0030, Kalax.0373s0034, Kalax.0374s0012, Kalax.0374s0016, Kalax.0374s0021, Kalax.0375s0006, Kalax.0375s0013, Kalax.0375s0014, Kalax.0375s0040, Kalax.0375s0055, Kalax.0376s0009, Kalax.0376s0013, Kalax.0376s0020, Kalax.0377s0004, Kalax.0377s0007, Kalax.0377s0008, Kalax.0377s0014, Kalax.0377s0052, Kalax.0378s0010, Kalax.0379s0003, Kalax.0379s0013, Kalax.0379s0033, Kalax.0380s0001,
Kalax.0380s0006, Kalax.0380s0008, Kalax.0380s0011, Kalax.0380s0017, Kalax.0380s0024, Kalax.0381s0001, Kalax.0381s0003, Kalax.0381s0007, Kalax.0381s0011, Kalax.0381s0031, Kalax.0382s0003, Kalax.0382s0009, Kalax.0382s0019, Kalax.0382s0021, Kalax.0382s0023, Kalax.0382s0038, Kalax.0383s0014, Kalax.0383s0020, Kalax.0383s0031, Kalax.0383s0036, Kalax.0383s0039, Kalax.0384s0013, Kalax.0384s0021, Kalax.0384s0023, Kalax.0384s0026,
Kalax.0384s0036, Kalax.0385s0011, Kalax.0385s0031, Kalax.0385s0037, Kalax.0385s0041, Kalax.0385s0046, Kalax.0386s0003, Kalax.0386s0006, Kalax.0386s0019, Kalax.0386s0025, Kalax.0386s0032, Kalax.0387s0008, Kalax.0387s0009, Kalax.0387s0011, Kalax.0387s0012, Kalax.0387s0021, Kalax.0389s0003, Kalax.0389s0009, Kalax.0389s0014, Kalax.0389s0030, Kalax.0390s0018, Kalax.0390s0020, Kalax.0391s0001, Kalax.0391s0022, Kalax.0392s0008,
Kalax.0392s0009, Kalax.0392s0016, Kalax.0393s0003, Kalax.0393s0026, Kalax.0393s0033, Kalax.0394s0008, Kalax.0394s0025, Kalax.0394s0032, Kalax.0394s0041, Kalax.0394s0044, Kalax.0395s0008, Kalax.0395s0009, Kalax.0395s0010, Kalax.0395s0015, Kalax.0396s0008, Kalax.0396s0014, Kalax.0396s0021, Kalax.0396s0030, Kalax.0396s0032, Kalax.0396s0042, Kalax.0396s0048, Kalax.0396s0049, Kalax.0397s0016, Kalax.0398s0013, Kalax.0398s0022,
Kalax.0398s0024, Kalax.0399s0008, Kalax.0399s0013, Kalax.0399s0022, Kalax.0399s0023, Kalax.0399s0028, Kalax.0399s0043, Kalax.0399s0047, Kalax.0400s0007, Kalax.0400s0026, Kalax.0400s0029, Kalax.0400s0030, Kalax.0401s0023, Kalax.0402s0017, Kalax.0402s0019, Kalax.0402s0021, Kalax.0402s0028, Kalax.0403s0002, Kalax.0403s0024, Kalax.0403s0033, Kalax.0403s0041, Kalax.0404s0006, Kalax.0404s0010, Kalax.0405s0011, Kalax.0405s0020,
Kalax.0406s0006, Kalax.0406s0009, Kalax.0406s0015, Kalax.0407s0003, Kalax.0407s0017, Kalax.0407s0032, Kalax.0407s0040, Kalax.0407s0041, Kalax.0408s0002, Kalax.0408s0003, Kalax.0408s0020, Kalax.0408s0045, Kalax.0408s0046, Kalax.0409s0003, Kalax.0409s0006, Kalax.0409s0021, Kalax.0409s0022, Kalax.0409s0028, Kalax.0409s0030, Kalax.0410s0003, Kalax.0410s0032, Kalax.0410s0036, Kalax.0411s0001, Kalax.0411s0005, Kalax.0411s0012,
Kalax.0411s0018, Kalax.0411s0032, Kalax.0412s0004, Kalax.0412s0007, Kalax.0412s0012, Kalax.0412s0017, Kalax.0412s0023, Kalax.0413s0001, Kalax.0413s0024, Kalax.0413s0028, Kalax.0413s0029, Kalax.0414s0003, Kalax.0414s0026, Kalax.0414s0027, Kalax.0414s0028, Kalax.0415s0003, Kalax.0415s0016, Kalax.0415s0018, Kalax.0415s0025, Kalax.0415s0033, Kalax.0416s0017, Kalax.0416s0020, Kalax.0416s0022, Kalax.0416s0027, Kalax.0416s0029,
Kalax.0417s0001, Kalax.0417s0010, Kalax.0417s0014, Kalax.0418s0006, Kalax.0418s0010, Kalax.0418s0027, Kalax.0418s0042, Kalax.0419s0001, Kalax.0419s0028, Kalax.0419s0029, Kalax.0420s0005, Kalax.0420s0008, Kalax.0420s0013, Kalax.0420s0016, Kalax.0420s0018, Kalax.0420s0026, Kalax.0420s0037, Kalax.0420s0045, Kalax.0420s0053, Kalax.0421s0037, Kalax.0421s0042, Kalax.0421s0054, Kalax.0421s0055, Kalax.0422s0003, Kalax.0423s0014

Regulon: Kalax.1332s0004 targets
